Organism: Saccharothrix tamanrassetensis. Proteins placed by automatic annotation (unreviewed entries).

Sub-pathway: 2-hydroxy-3-oxobutyl phosphate from D-ribulose 5-phosphate
Step 1 of 1: 3,4-dihydroxy-2-butanone-4-phosphate synthase (EC 4.1.99.12); GTP cyclohydrolase II (EC 3.5.4.25). Genes: ribBA (FHS29_005706, A0A841CUI6)
  D-ribulose 5-phosphate = (2S)-2-hydroxy-3-oxobutyl phosphate + formate + H(+) [RHEA:18457]
  GTP + 4 H2O = 2,5-diamino-6-hydroxy-4-(5-phosphoribosylamino)-pyrimidine + formate + 2 phosphate + 3 H(+) [RHEA:23704]

Sub-pathway: 5-amino-6-(D-ribitylamino)uracil from GTP
Step 1 of 4: GTP cyclohydrolase II (EC 3.5.4.25). Genes: ribA (FHS29_000165, A0A841CC59)
  GTP + 4 H2O = 2,5-diamino-6-hydroxy-4-(5-phosphoribosylamino)-pyrimidine + formate + 2 phosphate + 3 H(+) [RHEA:23704]
Step 2 of 4: diaminohydroxyphosphoribosylaminopyrimidine deaminase (EC 3.5.4.26); 5-amino-6-(5-phosphoribosylamino)uracil reductase (EC 1.1.1.193). Genes: FHS29_005708 (A0A841CSF8)
  2,5-diamino-6-hydroxy-4-(5-phosphoribosylamino)-pyrimidine + H2O + H(+) = 5-amino-6-(5-phospho-D-ribosylamino)uracil + NH4(+) [RHEA:21868]
  5-amino-6-(5-phospho-D-ribitylamino)uracil + NADP(+) = 5-amino-6-(5-phospho-D-ribosylamino)uracil + NADPH + H(+) [RHEA:17845]

Sub-pathway: riboflavin from 2-hydroxy-3-oxobutyl phosphate and 5-amino-6-(D-ribitylamino)uracil
Step 1 of 2: 6,7-dimethyl-8-ribityllumazine synthase (EC 2.5.1.78). Genes: ribH (FHS29_005705, A0A841CSZ0)
  (2S)-2-hydroxy-3-oxobutyl phosphate + 5-amino-6-(D-ribitylamino)uracil = 6,7-dimethyl-8-(1-D-ribityl)lumazine + phosphate + 2 H2O + H(+) [RHEA:26152]

Pathway: riboflavin biosynthesis (cofactor biosynthesis) in Saccharothrix tamanrassetensis.
